Cobalamine/B12 biosynthesis in Hyphobacterium CCMP332

Genome GCF_014323565.1 (Alphaproteobacteria); 2 of 24 orthologous groups present.

- CobT2, Cobalamin biosynthesis cobaltochelatase CobT subunit (COG4547; EC 6.6.1.2): HXX25_RS01050 (WP_233346764.1, 573 aa), HXX25_RS13380 (WP_233346763.1, 73 aa)
- PduO, Cob(II)alamin adenosyltransferase (COG2096; EC 2.5.1.17): HXX25_RS00830 (WP_187166593.1, 191 aa)
Not found in this genome: CysG (COG0007), CobF (COG2243), CobJ (COG1010), CobM (COG2875), CobK (COG2099), CobL (COG2241), CobL (COG2242), CobH (COG2082), CobB (COG1797), CobN (COG1429), BtuR (COG2109), CobQ (COG1492), CbiB (COG1270), CobY (COG2266), CobU (COG2087), CobS (COG0368), CbiK (COG4822), SirB (COG2138), CbiG (COG2073), CbiD (COG1903), CobT (COG2038), CbiZ (COG1865)
